Sesquiterpenoid and triterpenoid biosynthesis in Saccharomyces eubayanus
Subsystem of ecModel_batch_curated (Yeast-Species-GEMs, ec_Saccharomyces_eubayanus_GEM), a genome-scale metabolic model of Saccharomyces eubayanus. It holds 3 reactions and 2 genes.

1. squalene epoxidase (NAD) (r_1010), EC 1.14.14.17
   H+ + NADH + oxygen + squalene => (S)-2,3-epoxysqualene + H2O + NAD  (endoplasmic reticulum)
   Genes: A0A0L8RJN1_SACEU

2. squalene epoxidase (NADP) (r_1011), EC 1.14.14.17
   H+ + NADPH + oxygen + squalene => (S)-2,3-epoxysqualene + H2O + NADP(+)  (endoplasmic reticulum)
   Genes: A0A0L8RJN1_SACEU

3. squalene synthase (r_1012), EC 2.5.1.21
   2 farnesyl diphosphate + H+ + NADPH => 2 diphosphate + NADP(+) + squalene  (cytoplasm)
   Genes: A0A0L8RIH7_SACEU